AGORA2 Micrococcus luteus RIT304: genome-scale metabolic model of Micrococcus luteus RIT304 (version 2.01)
AGORA2 reconstructs the metabolism of human-associated microbes: drafts from KBase/ModelSEED refined with the DEMETER pipeline (Heinken et al. 2023, PMID 36658342).

The model has 1070 reactions, 969 metabolites and 652 genes. Metabolites by compartment: cytoplasm 857, extracellular 112.
Reactions are grouped by the subsystem they have in other AGORA2 strains.

Subsystems (reactions, genes):
- Fatty acid synthesis: 126, 21
- Exchange/demand reaction: 123, 109
- Transport, extracellular: 109, 61
- Glycerophospholipid metabolism: 83, 16
- Nucleotide interconversion: 50, 29
- Valine, leucine, and isoleucine metabolism: 38, 34
- Cell wall biosynthesis: 36, 14
- Ubiquinone and other terpenoid-quinone biosynthesis: 25, 5
- Glycolysis/gluconeogenesis: 25, 32
- Folate metabolism: 22, 14
- Methionine and cysteine metabolism: 18, 17
- Peptide metabolism: 18, 5
- Arginine and proline metabolism: 17, 22
- Terpenoid backbone biosynthesis: 17, 10
- Citric acid cycle: 16, 12
- Pentose phosphate pathway: 16, 12
- Glycine, serine, alanine, and threonine metabolism: 16, 18
- Histidine metabolism: 15, 19
- Vitamin B2 metabolism: 13, 12
- Phenylalanine metabolism: 13, 12
- NAD metabolism: 13, 10
- Aminosugar metabolism: 11, 11
- Purine synthesis: 11, 12
- Purine catabolism: 10, 8
- Vitamin B12 metabolism: 10, 1
- CoA synthesis: 10, 9
- Thiamine metabolism: 10, 11
- Respiration: 10, 17
- Heme synthesis: 10, 9
- Pyrimidine catabolism: 10, 6
- Lysine metabolism: 9, 4
- Glutamate metabolism: 9, 11
- Tryptophan metabolism: 9, 13
- Pyrimidine synthesis: 9, 13
- Glyoxylate and dicarboxylate metabolism: 9, 7
- Fatty acid oxidation: 8, 9
- Butanoate metabolism: 7, 9
- Pyruvate metabolism: 7, 9
- Alanine and aspartate metabolism: 7, 8
- Starch and sucrose metabolism: 7, 3
- Tyrosine metabolism: 6, 9
- Propanoate metabolism: 6, 16
- Urea cycle: 6, 4
- Fructose and mannose metabolism: 6, 7
- Biotin metabolism: 5, 8
- Sulfur metabolism: 5, 7
- Unassigned: 5, 6
- Benzoate degradation: 4, 5
- Vitamin B6 metabolism: 4, 5
- Beta-alanine metabolism: 4, 5
- Nucleotide salvage pathway: 4, 4
- Glutathione metabolism: 4, 5
- Inositol phosphate metabolism: 4, 5
- Cholesterol metabolism: 3, 2
- ROS detoxification: 3, 6
- Nucleotide sugar metabolism: 2, 2
- Galactose metabolism: 2, 3
- tRNA Charging: 2, 2
- Nitrogen metabolism: 2, 1
- Carbon fixation pathways in prokaryotes: 1, 5
- Pentose and glucuronate interconversions: 1, 1
- Tetrahydrobiopterin metabolism: 1, 1
- Miscellaneous: 1, 1
- Squalene and cholesterol synthesis: 1, 1
- Oxidative phosphorylation: 1, 1
- Lipoate metabolism: 1, 2
- Plant polysaccharide degradation: 1, 0
- Lipopolysaccharide biosynthesis: 1, 1
- Others: 1, 1
- Reactions with no subsystem: 1, 0